Riboflavin biosynthesis in Cellulomonas marina

Class: Cofactor biosynthesis. Proteins placed by automatic annotation (unreviewed entries).

Sub-pathway: 2-hydroxy-3-oxobutyl phosphate from D-ribulose 5-phosphate
Step 1 of 1: 3,4-dihydroxy-2-butanone-4-phosphate synthase (EC 4.1.99.12); GTP cyclohydrolase II (EC 3.5.4.25). Genes: ribA (SAMN05421867_102285, A0A1I0W9W0)
  D-ribulose 5-phosphate = (2S)-2-hydroxy-3-oxobutyl phosphate + formate + H(+) [RHEA:18457]
  GTP + 4 H2O = 2,5-diamino-6-hydroxy-4-(5-phosphoribosylamino)-pyrimidine + formate + 2 phosphate + 3 H(+) [RHEA:23704]

Sub-pathway: 5-amino-6-(D-ribitylamino)uracil from GTP
Step 2 of 4: diaminohydroxyphosphoribosylaminopyrimidine deaminase (EC 3.5.4.26); 5-amino-6-(5-phosphoribosylamino)uracil reductase (EC 1.1.1.193). Genes: SAMN05421867_102283 (A0A1I0W9T7)
  2,5-diamino-6-hydroxy-4-(5-phosphoribosylamino)-pyrimidine + H2O + H(+) = 5-amino-6-(5-phospho-D-ribosylamino)uracil + NH4(+) [RHEA:21868]
  5-amino-6-(5-phospho-D-ribitylamino)uracil + NADP(+) = 5-amino-6-(5-phospho-D-ribosylamino)uracil + NADPH + H(+) [RHEA:17845]

Sub-pathway: riboflavin from 2-hydroxy-3-oxobutyl phosphate and 5-amino-6-(D-ribitylamino)uracil
Step 1 of 2: 6,7-dimethyl-8-ribityllumazine synthase (EC 2.5.1.78). Genes: ribH (SAMN05421867_102286, A0A1I0W9B8)
  (2S)-2-hydroxy-3-oxobutyl phosphate + 5-amino-6-(D-ribitylamino)uracil = 6,7-dimethyl-8-(1-D-ribityl)lumazine + phosphate + 2 H2O + H(+) [RHEA:26152]
